Non-homologous end-joining - Malassezia vespertilionis
KEGG pathway mves03450
Organism: Malassezia vespertilionis (Eukaryotes > Fungi > Basidiomycetes > Malasseziomycetes)
Projected from a reference pathway through KEGG orthologs, so not all of it need apply to this organism.
Only part of this genome's gene assignments is listed here.
Class: Genetic Information Processing > Replication and repair

## Genes
* FEN1 (80900630): flap endonuclease-1 [K04799; EC 3.1.-.-]
